EMBL GEMs Thermus islandicus DSM 21543: Glutamate metabolism
Organism: Thermus islandicus DSM 21543
3 reactions and 4 genes.
The model file names no subsystems; reactions are grouped by the subsystem or pathway that their identifiers have in BiGG, VMH, KEGG or MetaCyc, so a group may be only a fragment of its pathway.

reaction | equation | compartment | EC | gene rule | PMID
Glutamine synthetase | ATP + L-Glutamate + Ammonium => ADP + L-Glutamine + H+ + Phosphate | cytosol | 6.3.1.2 | WP_022798990.1 or WP_022798991.1 | -
Glutamate dehydrogenase  NAD | L-Glutamate + H2O + NAD+ => 2-Oxoglutarate + H+ + NADH + Ammonium | cytosol | 1.4.1.4 | WP_022797808.1 or WP_022797809.1 | -
Glutamate dehydrogenase (NADP) | L-Glutamate + H2O + NADP+ <=> 2-Oxoglutarate + H+ + NADPH + Ammonium | cytosol | 1.4.1.4 | WP_022797809.1 | -